Thymidylate biosynthesis in Leeuwenhoekiella palythoae F5

Genome GCF_020310025.1 (Bacteroidota); 3 of 7 orthologous groups present.

- NrdD, Anaerobic ribonucleoside-triphosphate reductase (COG1328; EC 1.1.98.6): LDL79_RS06050 (WP_225599543.1, 427 aa)
- Dut, dUTP pyrophosphatase (dUTPase) (COG0756; EC 3.6.1.23): LDL79_RS06895 (WP_072980851.1, 144 aa)
- ThyA, Thymidylate synthase (COG0207; EC 2.1.1.45): LDL79_RS09245 (WP_225597498.1, 283 aa)
Not found in this genome: Dcd (COG0717), Dut2 (COG4508), ThyX (COG1351), Tmk (COG0125)
